Peptidoglycan biosynthesis in Verticiella sediminum

Class: Cell wall biogenesis. Proteins placed by automatic annotation (unreviewed entries).

Member: D-alanine--D-alanine ligase (EC 6.3.2.4). Genes: ddl (FOZ76_26345, A0A556A8F8)
  2 D-alanine + ATP = D-alanyl-D-alanine + ADP + phosphate + H(+) [RHEA:11224]
Member: UDP-N-acetylmuramate dehydrogenase (EC 1.3.1.98). Genes: murB (FOZ76_22325, A0A556ACE1)
  UDP-N-acetyl-alpha-D-muramate + NADP(+) = UDP-N-acetyl-3-O-(1-carboxyvinyl)-alpha-D-glucosamine + NADPH + H(+) [RHEA:12248]
Member: glutamate racemase (EC 5.1.1.3). Genes: murI (FOZ76_12295, A0A556ANN7)
  L-glutamate = D-glutamate [RHEA:12813]
Member: UDP-N-acetylmuramoyl-L-alanine--D-glutamate ligase (EC 6.3.2.9). Genes: murD (FOZ76_26365, A0A556A8D7)
  UDP-N-acetyl-alpha-D-muramoyl-L-alanine + D-glutamate + ATP = UDP-N-acetyl-alpha-D-muramoyl-L-alanyl-D-glutamate + ADP + phosphate + H(+) [RHEA:16429]
Member: UDP-N-acetylglucosamine 1-carboxyvinyltransferase (EC 2.5.1.7). Genes: murA (FOZ76_25980, A0A556A855)
  phosphoenolpyruvate + UDP-N-acetyl-alpha-D-glucosamine = UDP-N-acetyl-3-O-(1-carboxyvinyl)-alpha-D-glucosamine + phosphate [RHEA:18681]
Member: UDP-N-acetylmuramate--L-alanine ligase (EC 6.3.2.8). Genes: murC (FOZ76_26350, A0A556A8C0)
  UDP-N-acetyl-alpha-D-muramate + L-alanine + ATP = UDP-N-acetyl-alpha-D-muramoyl-L-alanine + ADP + phosphate + H(+) [RHEA:23372]
Member: UDP-N-acetylmuramoyl-L-alanyl-D-glutamate--2,6-diaminopimelate ligase (EC 6.3.2.13); UDP-N-acetylmuramoyl-tripeptide--D-alanyl-D-alanine ligase (EC 6.3.2.10). Genes: murF (FOZ76_26375, A0A556A8C4)
  UDP-N-acetyl-alpha-D-muramoyl-L-alanyl-D-glutamate + meso-2,6-diaminopimelate + ATP = UDP-N-acetyl-alpha-D-muramoyl-L-alanyl-gamma-D-glutamyl-meso-2,6-diaminopimelate + ADP + phosphate + H(+) [RHEA:23676]
  D-alanyl-D-alanine + UDP-N-acetyl-alpha-D-muramoyl-L-alanyl-gamma-D-glutamyl-meso-2,6-diaminopimelate + ATP = UDP-N-acetyl-alpha-D-muramoyl-L-alanyl-gamma-D-glutamyl-meso-2,6-diaminopimeloyl-D-alanyl-D-alanine + ADP + phosphate + H(+) [RHEA:28374]
Member: peptidoglycan glycosyltransferase (EC 2.4.99.28). Genes: FOZ76_26305 (A0A556A8A8), ftsW (FOZ76_26360, A0A556A8B8), mtgA (FOZ76_25370, A0A556A8D9), pbpC (FOZ76_05880, A0A556AXN5), rodA (FOZ76_01260, A0A556B1J7)
  [GlcNAc-(1->4)-Mur2Ac(oyl-L-Ala-gamma-D-Glu-L-Lys-D-Ala-D-Ala)](n)-di-trans,octa-cis-undecaprenyl diphosphate + beta-D-GlcNAc-(1->4)-Mur2Ac(oyl-L-Ala-gamma-D-Glu-L-Lys-D-Ala-D-Ala)-di-trans,octa-cis-undecaprenyl diphosphate = [GlcNAc-(1->4)-Mur2Ac(oyl-L-Ala-gamma-D-Glu-L-Lys-D-Ala-D-Ala)](n+1)-di-trans,octa-cis-undecaprenyl diphosphate + di-trans,octa-cis-undecaprenyl diphosphate + H(+) [RHEA:23708]
Member: phospho-N-acetylmuramoyl-pentapeptide-transferase (EC 2.7.8.13). Genes: mraY (FOZ76_26370, A0A556A8B9)
  UDP-N-acetyl-alpha-D-muramoyl-L-alanyl-gamma-D-glutamyl-meso-2,6-diaminopimeloyl-D-alanyl-D-alanine + di-trans,octa-cis-undecaprenyl phosphate = di-trans,octa-cis-undecaprenyl diphospho-N-acetyl-alpha-D-muramoyl-L-alanyl-D-glutamyl-meso-2,6-diaminopimeloyl-D-alanyl-D-alanine + UMP [RHEA:28386]
Member: undecaprenyldiphospho-muramoylpentapeptide beta-N-acetylglucosaminyltransferase (EC 2.4.1.227). Genes: murG (FOZ76_26355, A0A556A8D4)
  di-trans,octa-cis-undecaprenyl diphospho-N-acetyl-alpha-D-muramoyl-L-alanyl-D-glutamyl-meso-2,6-diaminopimeloyl-D-alanyl-D-alanine + UDP-N-acetyl-alpha-D-glucosamine = di-trans,octa-cis-undecaprenyl diphospho-[N-acetyl-alpha-D-glucosaminyl-(1->4)]-N-acetyl-alpha-D-muramoyl-L-alanyl-D-glutamyl-meso-2,6-diaminopimeloyl-D-alanyl-D-alanine + UDP + H(+) [RHEA:31227]
Other members. Genes: ftsI (FOZ76_26380, A0A556A8C3), murJ (FOZ76_21655, A0A556AC16), FOZ76_11400 (A0A556ARM6)
